Acarbose and validamycin biosynthesis - Dactylococcopsis salina
KEGG pathway dsl00525
Organism: Dactylococcopsis salina (Prokaryotes > Bacteria > Cyanobacteriota > Dactylococcopsis)
Derived from the reference map by orthology, which does not show that the pathway is active here.
Class: Metabolism > Biosynthesis of other secondary metabolites

Reactions
* D-Glucose 1-phosphate => dTDP-glucose. dTTP + D-Glucose 1-phosphate <=> Diphosphate + dTDP-glucose (R02328, EC 2.7.7.24). Catalysed by glucose-1-phosphate thymidylyltransferase: Dacsa_0593.
* dTDP-glucose => dTDP-4-oxo-6-deoxy-D-glucose. dTDP-glucose <=> dTDP-4-oxo-6-deoxy-D-glucose + H2O (R06513, EC 4.2.1.46). Catalysed by dTDP-glucose 4,6-dehydratase: Dacsa_1703.

Compounds on the reference map, across all species
D-Glucose 1-phosphate; dTDP-glucose; dTDP-4-amino-4,6-dideoxy-D-glucose; Acarbose; dTDP-4-oxo-6-deoxy-D-glucose; Validamycin A; 2-epi-5-epi-Valiolone; 2-epi-5-epi-Valiolone 7-phosphate; 5-epi-Valiolone 7-phosphate; 5-epi-Valiolone; 2-Keto-5-epi-valiolone; Valienone; Valienone 7-phosphate; Salbostatin; Cetoniacytone A; Validoxylamine A; alpha-D-Sedoheptulopyranose 7-phosphate; Acarbose 7IV-phosphate; 5-epi-Valiolol 7-phosphate; 1-epi-Valienol 7-phosphate; 1,7-Diphospho-1-epi-valienol; NDP-1-epi-valienol 7-phosphate; dTDP-acarviose-7-phosphate; 1-epi-Valienol 1-phosphate; NDP-1-epi-valienol; Salbostatin 6'-phosphate; Validamine 7-phosphate; Validone 7-phosphate; Validoxylamine A 7'-phosphate; 2-Amino-5-epi-valiolone; 2-Aminovalienone; Cetoniacytone B; Validamycin B; Valienol 1-phosphate; GDP-valienol; Valienol 7-phosphate

Related pathways
* Pentose phosphate pathway; Amino sugar and nucleotide sugar metabolism
